One subsystem of 16bestgem Desmarestia herbacea MALE, a genome-scale metabolic model of Desmarestia herbacea: 4 reactions and 1 gene.

reaction | equation | compartment | EC | gene rule | PMID
S-Adenosyl-L-methionine:catechol O-methyltransferase | S-adenosyl-L-methionine + (R)-noradrenaline → normetanephrine + S-adenosyl-L-homocysteine + H+ | cytosol | - | D_herbacea_M_contig222_5966_1 | -
S-Adenosyl-L-methionine:catechol O-methyltransferase | S-adenosyl-L-methionine + (R)-adrenaline → metanephrine + S-adenosyl-L-homocysteine + H+ | cytosol | - | D_herbacea_M_contig222_5966_1 | -
3,4-dihydroxyphenylglycol O-methyltransferase | S-adenosyl-L-methionine + 3,4-dihydroxyphenylglycol → 3-methoxy-4-hydroxyphenylglycol + S-adenosyl-L-homocysteine + H+ | cytosol | - | D_herbacea_M_contig222_5966_1 | -
3,4-dihydroxymandelate O-methyltransferase | S-adenosyl-L-methionine + 3,4-dihydroxymandelate → vanillylmandelate + S-adenosyl-L-homocysteine + H+ | cytosol | - | D_herbacea_M_contig222_5966_1 | -

Subsystem: noradrenaline and adrenaline degradation